NAD(+) biosynthesis in Mediterraneibacter catenae

Class: Cofactor biosynthesis. Proteins placed by automatic annotation (unreviewed entries).

Sub-pathway: nicotinate D-ribonucleotide from nicotinate
Step 1 of 1: nicotinate phosphoribosyltransferase (EC 6.3.4.21). Genes: FNY66_10215 (A0A5M9I034)
  5-phospho-alpha-D-ribose 1-diphosphate + nicotinate + ATP + H2O = nicotinate beta-D-ribonucleotide + ADP + phosphate + diphosphate [RHEA:36163]

Sub-pathway: deamido-NAD(+) from nicotinate D-ribonucleotide
Step 1 of 1: nicotinate-nucleotide adenylyltransferase (EC 2.7.7.18). Genes: nadD (FNY66_07040, A0A5M9HXA8)
  nicotinate beta-D-ribonucleotide + ATP + H(+) = deamido-NAD(+) + diphosphate [RHEA:22860]

Sub-pathway: NAD(+) from deamido-NAD(+) (L-Gln route)
Step 1 of 1: NAD(+) synthase (glutamine-hydrolyzing) (EC 6.3.5.1). Genes: nadE (FNY66_14285, A0A5M9HXZ7)
  deamido-NAD(+) + L-glutamine + ATP + H2O = L-glutamate + AMP + diphosphate + NAD(+) + H(+) [RHEA:24384]

Sub-pathway: NAD(+) from deamido-NAD(+) (ammonia route)
Step 1 of 1: NAD(+) synthase (EC 6.3.1.5). Genes: nadE (FNY66_12365, A0A5M9HZD9)
  deamido-NAD(+) + NH4(+) + ATP = AMP + diphosphate + NAD(+) + H(+) [RHEA:21188]

Not placed at a step:
Other members. Genes: nadA (FNY66_14480, A0A5M9HTG3)
